Siroheme biosynthesis in Cohnella terricola

Class: Porphyrin-containing compound metabolism. Proteins placed by automatic annotation (unreviewed entries).

Sub-pathway: sirohydrochlorin from precorrin-2
Step 1 of 1: precorrin-2 dehydrogenase (EC 1.3.1.76). Genes: FPZ45_00080 (A0A559JVY9)
  precorrin-2 + NAD(+) = sirohydrochlorin + NADH + 2 H(+) [RHEA:15613]
